Lipoic acid metabolism in Enterobacter quasiroggenkampii
Subsystem of 2497436.3 (emmamglass/ProbioticsAndWomensHealth), a genome-scale metabolic model of Enterobacter quasiroggenkampii. It holds 3 reactions and 4 genes.
The model file names no subsystems; reactions are grouped by the subsystem or pathway that their identifiers have in BiGG, VMH, KEGG or MetaCyc, so a group may be only a fragment of its pathway.
The model names genes by KEGG entries, such as ece:Z5988. These are probably homologs, not this organism's own genes.

reaction | equation | compartment | EC | gene rule | PMID
rxn15699_c: ATP:lipoate adenylyltransferase | (R)-Lipoic acid + ATP => PPi + Lipoyl-AMP | cytosol | 2.7.7.63 | ece:Z5988 or esh:C1N69_03090 | -
rxn07585_c: rxn07585 | Lipoyl-AMP + Apoprotein <=> Protein N6-(lipoyl)lysine + AMP + 2 H+ | cytosol | 2.7.7.63 | ece:Z5988 or esh:C1N69_03090 | -
rxn07580_c: octanoyl-[acp]:protein N6-octanoyltransferase | Apoprotein + Octanoyl-ACP <=> Protein N6-(octanoyl)lysine + H+ + ACP | cytosol | 2.3.1.181 | lni:CWR52_06200 or bdo:EL88_08185 | -